Guanine degradation in Glaciecola punicea ACAM 611

Class: Purine metabolism. Proteins placed by automatic annotation (unreviewed entries).

Sub-pathway: xanthine from guanine
Step 1 of 1: guanine deaminase (EC 3.5.4.3). Genes: guaD (GPUN_1905, H5TCJ4)
  guanine + H2O + H(+) = xanthine + NH4(+) [RHEA:14665]
